UDP-N-acetyl-alpha-D-glucosamine biosynthesis in Litoreibacter janthinus

Class: Nucleotide-sugar biosynthesis. Proteins placed by automatic annotation (unreviewed entries).

Sub-pathway: UDP-N-acetyl-alpha-D-glucosamine from N-acetyl-alpha-D-glucosamine 1-phosphate
Step 1 of 1: UDP-N-acetylglucosamine diphosphorylase (EC 2.7.7.23); glucosamine-1-phosphate N-acetyltransferase (EC 2.3.1.157). Genes: glmU (SAMN04488002_3089, A0A1I6HJN0)
  N-acetyl-alpha-D-glucosamine 1-phosphate + UTP + H(+) = UDP-N-acetyl-alpha-D-glucosamine + diphosphate [RHEA:13509]
  alpha-D-glucosamine 1-phosphate + acetyl-CoA = N-acetyl-alpha-D-glucosamine 1-phosphate + CoA + H(+) [RHEA:13725]
